Organism: Hoylesella timonensis CRIS 5C-B1. Proteins placed by automatic annotation (unreviewed entries).

Sub-pathway: IMP from hypoxanthine
Step 1 of 1: hypoxanthine phosphoribosyltransferase (EC 2.4.2.8). Genes: hpt (HMPREF9019_1995, D1VY07)
  IMP + diphosphate = hypoxanthine + 5-phospho-alpha-D-ribose 1-diphosphate [RHEA:17973]
  GMP + diphosphate = guanine + 5-phospho-alpha-D-ribose 1-diphosphate [RHEA:25424]

Pathway: IMP biosynthesis via salvage pathway (purine metabolism) in Hoylesella timonensis CRIS 5C-B1.
